# RNA processing > mRNA silencing > miRNA pathway > pri-miRNA-DCL1 association factor (DAWDLE)

Organism: Lupinus albus
Source: MapMan bin assignment (PLAZA 5.0)

Genes assigned to this bin (1):
- Lalb_Chr20g0114191

Identifier: 16.9.2.2
Parent bin: RNA processing > mRNA silencing > miRNA pathway
